One subsystem of Path2Models BMID000000142843, a genome-scale metabolic model of Burkholderia multivorans (strain ATCC 17616 / 249): 7 reactions.
The model assigns no subsystems; reactions are grouped by the KEGG pathway of their KEGG reaction, so a group may be only a fragment of its pathway. Arrows are two-way because the pipeline did not curate directions.

- H2O + 3-oxocholest-4-en-26-ol + NAD(+) ⇌ H(+) + NADH(2-) + dioxygen + cholest-4-en-3-one in the intracellular. cholest-4-en-3-one,NADH:oxygen oxidoreductase (26-hydroxylating) (EC 1.14.13.141), no gene assigned. KEGG R09859.
- H2O + 9alpha-hydroxyandrosta-1,4-diene-3,17-dione + NAD(+) ⇌ H(+) + NADH(2-) + androsta-1,4-diene-3,17-dione + dioxygen in the intracellular. androsta-1,4-diene-3,17-dione,NADH:oxygen oxidoreductase (9alpha-hydroxylating) (EC 1.14.13.142), no gene assigned. KEGG R09860.
- androstenedione + an oxidized electron acceptor ⇌ AH2 + androsta-1,4-diene-3,17-dione in the intracellular. androstenedione:acceptor Delta1-oxidoreductase (EC 1.3.99.4), no gene assigned. KEGG R09884.
- H(+) + 3-Hydroxy-5,9,17-trioxo-4,5:9,10-disecoandrosta-1(10),2-dien-4-oate ⇌ 3,4-dihydroxy-9,10-secoandrosta-1,3,5(10)-triene-9,17-dione + dioxygen in the intracellular. 3,4-Dihydroxy-9,10-secoandrosta-1,3,5(10)-triene-9,17-dione:oxygen 4,5-oxidoreductase (decyclizing) (EC 1.13.11.25), no gene assigned. KEGG R04597.
- H(+) + H2O + 3,4-dihydroxy-9,10-secoandrosta-1,3,5(10)-triene-9,17-dione + flavin mononucleotide ⇌ FMNH2 + dioxygen + 3-hydroxy-9,10-secoandrosta-1,3,5(10)-triene-9,17-dione in the intracellular. 3-hydroxy-9,10-secoandrosta-1,3,5(10)-triene-9,17-dione,FMNH2:oxygen oxidoreductase (EC 1.14.14.12), no gene assigned. KEGG R09819.
- 3-hydroxy-9,10-secoandrosta-1,3,5(10)-triene-9,17-dione ⇌ 9alpha-hydroxyandrosta-1,4-diene-3,17-dione in the intracellular. R09885, no gene assigned. KEGG R09885.
- H2O + 3-Hydroxy-5,9,17-trioxo-4,5:9,10-disecoandrosta-1(10),2-dien-4-oate ⇌ H(+) + 2-Hydroxy-cis-hex-2,4-dienoate + 9,17-dioxo-1,2,3,4,10,19-hexanorandrostan-5-oate in the intracellular. 4,5:9,10-diseco-3-hydroxy-5,9,17-trioxoandrosta-1(10),2-diene-4-oate hydrolase ( (2Z,4Z)-2-hydroxyhexa-2,4-dienoate-forming) (EC 3.7.1.17), no gene assigned. KEGG R09883.

Subsystem: Steroid degradation